Path2Models BMID000000140487: Indole alkaloid biosynthesis
Organism: Chlamydomonas reinhardtii
1 reaction and 1 gene.
The model assigns no subsystems; reactions are grouped by the KEGG pathway of their KEGG reaction, so a group may be only a fragment of its pathway. Arrows are two-way because the pipeline did not curate directions.

reaction | equation | compartment | EC | gene rule | PMID
L-Tryptophan decarboxy-lyase | H(+) + L-tryptophan zwitterion ⇌ CO(2) + tryptaminium | intracellular | 4.1.1.28 | CHLRE_01g028423v5 | -